MapMan bin: Protein modification > protein folding > protein folding catalyst (Cyclophilin)
Species: Lupinus albus
Database: MapMan bin assignment (PLAZA 5.0)
Identifier: 18.13.1
Parent bin: Protein modification > protein folding

Genes assigned to this bin (27):
- Lalb_Chr01g0001771
- Lalb_Chr01g0019971
- Lalb_Chr02g0144561
- Lalb_Chr03g0024721
- Lalb_Chr03g0025081
- Lalb_Chr03g0032151
- Lalb_Chr04g0262031
- Lalb_Chr05g0219011
- Lalb_Chr06g0176061
- Lalb_Chr07g0189641
- Lalb_Chr08g0243961
- Lalb_Chr09g0328161
- Lalb_Chr09g0333691
- Lalb_Chr11g0063851
- Lalb_Chr11g0074971
- Lalb_Chr14g0361921
- Lalb_Chr14g0374131
- Lalb_Chr14g0375501
- Lalb_Chr15g0077841
- Lalb_Chr15g0082901
- Lalb_Chr16g0378861
- Lalb_Chr18g0050951
- Lalb_Chr19g0134361
- Lalb_Chr19g0139481
- Lalb_Chr20g0111591
- Lalb_Chr21g0319421
- Lalb_Chr23g0268761
